Starch and sucrose metabolism - Metallosphaera hakonensis JCM 8857 = DSM 7519
KEGG pathway mhk00500
Organism: Metallosphaera hakonensis JCM 8857 = DSM 7519 (Prokaryotes > Archaea > Thermoproteota > Metallosphaera)
Projected from a reference pathway through KEGG orthologs, so not all of it need apply to this organism.
Class: Metabolism > Carbohydrate metabolism

## Trehalose biosynthesis, D-glucose-1P => trehalose (module M00565, partly present)
1. D-Glucose 1-phosphate => ADP-glucose. Reaction R00948. No gene is listed for this step.
2. ADP-glucose => Amylose. ADP-glucose + Amylose <=> ADP + Amylose (R02421, EC 2.4.1.21). Catalysed by starch synthase: DFR87_11805.
3. Amylose => Starch. Reaction R02110. No gene is listed for this step.
4. Starch => Maltodextrin. Starch + n H2O <=> (n+1) Maltodextrin (R11261, EC 3.2.1.68). Catalysed by isoamylase: glgX (DFR87_00650).
5. Maltodextrin <=> 1-alpha-D-[(1->4)-alpha-D-Glucosyl](n-1)-alpha-D-glucopyranoside (R01824, EC 5.4.99.15). Catalysed by (1->4)-alpha-D-glucan 1-alpha-D-glucosylmutase: DFR87_00645.
6. 1-alpha-D-[(1->4)-alpha-D-Glucosyl](n-1)-alpha-D-glucopyranoside => alpha,alpha-Trehalose. 1-alpha-D-[(1->4)-alpha-D-Glucosyl](n-1)-alpha-D-glucopyranoside + H2O <=> alpha,alpha-Trehalose + Maltodextrin (R11256, EC 3.2.1.141). Catalysed by maltooligosyltrehalose trehalohydrolase: treZ (DFR87_00665).

## Further reactions
D-Glucose + ADP-glucose => alpha,alpha-Trehalose. ADP-glucose + D-Glucose <=> alpha,alpha-Trehalose + ADP (R08946, EC 2.4.1.245). Catalysed by trehalose synthase: DFR87_06280.
alpha,alpha-Trehalose => D-Glucose. alpha,alpha-Trehalose + H2O <=> 2 D-Glucose (R00010, EC 3.2.1.28). Catalysed by alpha,alpha-trehalase: DFR87_12065.
D-Glucose + UDP-glucose => alpha,alpha-Trehalose. UDP-glucose + D-Glucose <=> alpha,alpha-Trehalose + UDP (R11306, EC 2.4.1.245). Catalysed by trehalose synthase: DFR87_06280.
Starch => D-Glucose. Starch + H2O <=> D-Glucose + Starch (R01790, EC 3.2.1.3). Catalysed by glucoamylase: DFR87_12435.
Starch <=> Dextrin + Maltose (R02112, EC 3.2.1.1). Catalysed by alpha-amylase: DFR87_11800.
Maltose => D-Glucose. Maltose + H2O <=> 2 D-Glucose (R00028, EC 3.2.1.20). Catalysed by alpha-glucosidase: DFR87_00640.
Dextrin => D-Glucose. Dextrin + H2O <=> D-Glucose + Dextrin (R01791, EC 3.2.1.3). Catalysed by glucoamylase: DFR87_12435.
Maltodextrin => Maltose. Maltodextrin + H2O <=> Maltose (R11262, EC 3.2.1.1). Catalysed by alpha-amylase: DFR87_11800.
Sucrose => D-Glucose + D-Fructose. Sucrose + H2O <=> D-Fructose + D-Glucose (R00801, EC 3.2.1.20). Catalysed by alpha-glucosidase: DFR87_00640.
